Pathway: Exopolysaccharide biosynthesis - Psychroserpens sp. NJDZ02
KEGG pathway psyn00543
Organism: Psychroserpens sp. NJDZ02 (Prokaryotes > Bacteria > Bacteroidota > Psychroserpens)
The steps and any description are KEGG's general ones. This genome's genes are matched to them by orthology.
Class: Metabolism > Glycan biosynthesis and metabolism

## Genes
  E9099_01320: MBOAT family protein [K19294]
  E9099_08780: glycosyltransferase [K11936; EC 2.4.1.-]
  E9099_01255: serine acetyltransferase [K00640; EC 2.3.1.30]
  E9099_03925: serine acetyltransferase [K00640; EC 2.3.1.30]
